RNA biosynthesis > transcriptional regulation > transcription factor (ARID)
Sequoiadendron giganteum, MapMan bin assignment (PLAZA 5.0)

Identifier: 15.5.25
Parent bin: RNA biosynthesis > transcriptional regulation

Genes assigned to this bin (3):
- SEGI_01996
- SEGI_03958
- SEGI_35033
